Protein ubiquitination in Camellia sinensis var. sinensis

Class: Protein modification. Proteins placed by automatic annotation (unreviewed entries).

Member: peptidylprolyl isomerase (EC 5.2.1.8). Genes: TEA_003134 (A0A4S4DID3)
  [protein]-peptidylproline (omega=180) = [protein]-peptidylproline (omega=0) [RHEA:16237]
Other members. Genes: TEA_028452 (A0A4S4CVP4), TEA_020440 (A0A4S4CW04), TEA_017628 (A0A4S4CWA5), TEA_004381 (A0A4S4CWS6), TEA_009477 (A0A4S4CX61), TEA_026496 (A0A4S4CX96), TEA_016585 (A0A4S4CXE7), TEA_011756 (A0A4S4CXG2), TEA_026494 (A0A4S4CXT7), TEA_016975 (A0A4S4CZ03), TEA_024788 (A0A4S4CZ17), TEA_012772 (A0A4S4CZ75), TEA_020341 (A0A4S4CZX1), TEA_002926 (A0A4S4D1G7), TEA_002925 (A0A4S4D1H5), TEA_010172 (A0A4S4D2C1), TEA_000856 (A0A4S4D306), TEA_000855 (A0A4S4D3A4), TEA_002042 (A0A4S4D3F7), TEA_000850 (A0A4S4D4B1), TEA_029429 (A0A4S4D5K4), TEA_013256 (A0A4S4D5R8), TEA_028406 (A0A4S4D5S9), TEA_018210 (A0A4S4D6E2), TEA_013405 (A0A4S4D6T1), TEA_012327 (A0A4S4D782), TEA_004886 (A0A4S4D7B1), TEA_022405 (A0A4S4D7F3), TEA_027388 (A0A4S4D7F6), TEA_001752 (A0A4S4D8N9), TEA_015198 (A0A4S4D923), TEA_004361 (A0A4S4D9B4), TEA_005041 (A0A4S4D9T1), TEA_011748 (A0A4S4D9U3), TEA_011132 (A0A4S4DA60), TEA_018260 (A0A4S4DA86), TEA_004057 (A0A4S4DAN5), TEA_010340 (A0A4S4DB03), TEA_018254 (A0A4S4DBG0), TEA_017570 (A0A4S4DBS3), TEA_030002 (A0A4S4DCP6), TEA_002785 (A0A4S4DDY9), TEA_001345 (A0A4S4DE36), TEA_007515 (A0A4S4DEF7), TEA_007517 (A0A4S4DEG5), TEA_002066 (A0A4S4DEL2), TEA_027224 (A0A4S4DF41), TEA_020788 (A0A4S4DFM7), TEA_011736 (A0A4S4DG03), TEA_024994 (A0A4S4DG60), TEA_006147 (A0A4S4DGC7), TEA_006155 (A0A4S4DGD2), TEA_018036 (A0A4S4DH34), TEA_020145 (A0A4S4DH55), TEA_013424 (A0A4S4DHM7), TEA_011733 (A0A4S4DI99), TEA_009003 (A0A4S4DIJ7), TEA_002542 (A0A4S4DJ50), TEA_003129 (A0A4S4DJC9), TEA_026246 (A0A4S4DJJ7), TEA_026163 (A0A4S4DJP3), TEA_003073 (A0A4S4DJP7), TEA_026392 (A0A4S4DJV3), TEA_023229 (A0A4S4DK84), TEA_023232 (A0A4S4DK86), TEA_022845 (A0A4S4DKN5), TEA_022945 (A0A4S4DKX5), TEA_012200 (A0A4S4DLE0), TEA_026253 (A0A4S4DLS7), TEA_018073 (A0A4S4DLY5), TEA_005524 (A0A4S4DN09), TEA_029250 (A0A4S4DN13), TEA_022635 (A0A4S4DN80), TEA_023478 (A0A4S4DN86), TEA_029262 (A0A4S4DP46), TEA_010442 (A0A4S4DP61), TEA_005733 (A0A4S4DPL4), TEA_027710 (A0A4S4DPP1), TEA_010151 (A0A4S4DQH3), TEA_004775 (A0A4S4DQU4), TEA_000817 (A0A4S4DR77), TEA_013309 (A0A4S4DRB0), TEA_027340 (A0A4S4DRB5), TEA_011955 (A0A4S4DRD0), TEA_004200 (A0A4S4DRG8), TEA_026410 (A0A4S4DRN3), TEA_030085 (A0A4S4DRS4), TEA_030086 (A0A4S4DRS6), TEA_003954 (A0A4S4DRS7), TEA_030106 (A0A4S4DRU2), TEA_012872 (A0A4S4DRV5), TEA_013314 (A0A4S4DS50), TEA_014362 (A0A4S4DS71), TEA_022613 (A0A4S4DSB9), TEA_006666 (A0A4S4DT12), TEA_012546 (A0A4S4DTT3), TEA_014102 (A0A4S4DU15), TEA_014113 (A0A4S4DU22), TEA_010051 (A0A4S4DU80), TEA_005257 (A0A4S4DUH9), TEA_025848 (A0A4S4DVJ1), TEA_000686 (A0A4S4DVR5), TEA_001874 (A0A4S4DW54), TEA_022901 (A0A4S4DWJ6), TEA_009252 (A0A4S4DWN9), TEA_010383 (A0A4S4DXR1), TEA_002215 (A0A4S4DXU6), TEA_019966 (A0A4S4DY08), TEA_024274 (A0A4S4DZC1), TEA_004249 (A0A4S4E084), TEA_028012 (A0A4S4E0T5), TEA_024030 (A0A4S4E1H4), TEA_007343 (A0A4S4E230), TEA_000128 (A0A4S4E351), TEA_004159 (A0A4S4E374), TEA_005213 (A0A4S4E3I8), TEA_028145 (A0A4S4E3N8), TEA_024576 (A0A4S4E3Y9), TEA_003636 (A0A4S4E439), TEA_023119 (A0A4S4E495), TEA_010546 (A0A4S4E4T2), TEA_024355 (A0A4S4E4V3), TEA_006614 (A0A4S4E5Z6), TEA_015156 (A0A4S4E6X6), TEA_018494 (A0A4S4E7I2), TEA_020736 (A0A4S4E7J7), TEA_010889 (A0A4S4E7Z6), TEA_001530 (A0A4S4E8E1), TEA_012285 (A0A4S4E8R9), TEA_019198 (A0A4S4E940), TEA_028990 (A0A4S4E9F7), TEA_022980 (A0A4S4EAA4), TEA_008638 (A0A4S4EAF3), TEA_026130 (A0A4S4EAX7), TEA_027500 (A0A4S4EAY5), TEA_000789 (A0A4S4EB56), TEA_016733 (A0A4S4EB81), TEA_012104 (A0A4S4EBF6), TEA_018098 (A0A4S4EBH4), TEA_024714 (A0A4S4EBQ0), TEA_021342 (A0A4S4EBT6), TEA_007428 (A0A4S4EBV3), TEA_001791 (A0A4S4EC29), TEA_022012 (A0A4S4EDP8), TEA_009343 (A0A4S4EEE2), TEA_002132 (A0A4S4EFG9), TEA_018296 (A0A4S4EGW6), TEA_002138 (A0A4S4EH31), TEA_005301 (A0A4S4EH58), TEA_008460 (A0A4S4EH78), TEA_009969 (A0A4S4EH86), TEA_014800 (A0A4S4EHW1), TEA_005778 (A0A4S4EID6), TEA_028775 (A0A4S4EJ39), TEA_014453 (A0A4S4EJ68), TEA_006576 (A0A4S4EJC4), TEA_000617 (A0A4S4EKK5), TEA_008634 (A0A4S4EKN6), TEA_027011 (A0A4S4EKS2), TEA_010498 (A0A4S4ELE0), TEA_006852 (A0A4S4EME2), TEA_014761 (A0A4S4EMW3), TEA_017167 (A0A4S4ENF2), TEA_007999 (A0A4S4ENV5), TEA_023765 (A0A4S4ENY4), TEA_024567 (A0A4S4EP33), TEA_028798 (A0A4S4EP67), TEA_023052 (A0A4S4EPK0), TEA_022508 (A0A4S4EPN8), TEA_023789 (A0A4S4EQ81), TEA_006603 (A0A4S4EQK7), TEA_019318 (A0A4S4ER08), TEA_019759 (A0A4S4ER22), TEA_017473 (A0A4S4ER39), TEA_019320 (A0A4S4ES79), TEA_008335 (A0A4S4ESF2), TEA_004043 (A0A4S4ET16), TEA_019066 (A0A4S4ET90), TEA_007201 (A0A4S4ETC8), TEA_013331 (A0A4S4ETR1), TEA_023324 (A0A4S4ETT1), TEA_004118 (A0A4S4EU25), TEA_027977 (A0A4S4EUB4), TEA_005557 (A0A4S4EUD1), TEA_028568 (A0A4S4EUJ1), TEA_005560 (A0A4S4EUM8), TEA_005808 (A0A4S4EUS6), TEA_005810 (A0A4S4EUU7), TEA_008295 (A0A4S4EV80), TEA_019304 (A0A4S4EW48), TEA_016323 (A0A4S4EXS9), TEA_022279 (A0A4S4EYG1), TEA_000275 (A0A4S4EYT4), TEA_010006 (A0A4S4EYZ2), TEA_012590 (A0A4S4EZ31), TEA_021442 (A0A4S4EZ63), TEA_021445 (A0A4S4EZ68), TEA_024613 (A0A4S4EZ91), TEA_026030 (A0A4S4EZW8), TEA_022159 (A0A4S4F009), TEA_014423 (A0A4S4F011), TEA_002250 (A0A4S4F058), TEA_026956 (A0A4S4F0H8), TEA_006451 (A0A4S4F1M3), TEA_025661 (A0A4S4F1S2), TEA_022178 (A0A4S4F229), TEA_025949 (A0A4S4F2A1), TEA_028154 (A0A4S4F2H8), TEA_001607 (A0A4S4F2S5), TEA_002646 (A0A4S4F2Z7), TEA_016704 (A0A4S4F346), TEA_017072 (A0A4V3WJC7), TEA_002517 (A0A4V3WJD0), TEA_025147 (A0A4V3WJD4), TEA_011744 (A0A4V3WKP8), TEA_006143 (A0A4V3WKQ8), TEA_014173 (A0A4V3WLV1), TEA_029510 (A0A4V3WLZ9), TEA_025030 (A0A4V3WNE9), TEA_018747 (A0A4V3WNF9), TEA_008230 (A0A4V3WNQ3), TEA_021654 (A0A4V3WPA7), TEA_021578 (A0A4V3WQE8), TEA_026212 (A0A4V3WR88), TEA_015946 (A0A4V3WRL4), TEA_016506 (A0A4V6RYG3), TEA_027526 (A0A4V6RYQ8)
